L-phenylalanine biosynthesis in Pseudodesulfovibrio senegalensis

Class: Amino-acid biosynthesis. Proteins placed by automatic annotation (unreviewed entries).

Sub-pathway: phenylpyruvate from prephenate
Step 1 of 1: prephenate dehydratase (EC 4.2.1.51); chorismate mutase (EC 5.4.99.5). Genes: pheA (F8A88_15160, A0A6N6MYA5)
  prephenate + H(+) = 3-phenylpyruvate + CO2 + H2O [RHEA:21648]
  chorismate = prephenate [RHEA:13897]
